Pathway: Lysosome - Sphingobacterium thalpophilum
KEGG pathway stha04142
Organism: Sphingobacterium thalpophilum (Prokaryotes > Bacteria > Bacteroidota > Sphingobacterium)
Genes are placed on KEGG's reference pathway by orthology. The organism may not use every step.
Class: Cellular Processes > Transport and catabolism

Lysosomes are membrane-delimited organelles in animal cells serving as the cell's main digestive compartment to which all sorts of macromolecules are delivered for degradation. They contain more than 40 hydrolases in an acidic environment (pH of about 5). After synthesis in the ER, lysosomal enzymes are decorated with mannose-6-phosphate residues, which are recognized by mannose-6-phosphate receptors in the trans-Golgi network. They are packaged into clathrin-coated vesicles and are transported to late endosomes. Substances for digestion are acquired by the lysosomes via a series of processes including endocytosis, phagocytosis, and autophagy.

Genes:
- pkn1_2 (NCTC11429_00938): Serine/threonine-protein kinase pkn1 [K13444; EC 1.8.3.7]
- pkn1_3 (NCTC11429_01401): Serine/threonine-protein kinase pkn1 [K13444; EC 1.8.3.7]
- NCTC11429_01194: O-Glycosyl hydrolase [K01201; EC 3.2.1.45]
- uidA_1 (NCTC11429_02785): Beta-glucuronidase [K01195; EC 3.2.1.31]
- uidA_3 (NCTC11429_03617): Beta-glucuronidase [K01195; EC 3.2.1.31]
- NCTC11429_00390: Alpha-L-fucosidase [K01206; EC 3.2.1.51]
- NCTC11429_00849: Alpha-L-fucosidase [K01206; EC 3.2.1.51]
- NCTC11429_00872: Alpha-L-fucosidase [K01206; EC 3.2.1.51]
- NCTC11429_01224: Alpha-L-fucosidase [K01206; EC 3.2.1.51]
- NCTC11429_02035: Alpha-L-fucosidase [K01206; EC 3.2.1.51]
- ugl_3 (NCTC11429_02993): Unsaturated glucuronyl hydrolase [K01206; EC 3.2.1.51]
- NCTC11429_02995: Alpha-L-fucosidase [K01206; EC 3.2.1.51]
- NCTC11429_03618: Alpha-L-fucosidase [K01206; EC 3.2.1.51]
- NCTC11429_04588: Alpha-L-fucosidase [K01206; EC 3.2.1.51]
- NCTC11429_05255: Alpha-L-fucosidase [K01206; EC 3.2.1.51]
- exo_I_1 (NCTC11429_00879): Beta-hexosaminidase [K12373; EC 3.2.1.52]
- exo_I_2 (NCTC11429_00936): Beta-hexosaminidase [K12373; EC 3.2.1.52]
- exo_I_3 (NCTC11429_01225): Beta-hexosaminidase [K12373; EC 3.2.1.52]
- chb (NCTC11429_01499): N,N'-diacetylchitobiase precursor [K12373; EC 3.2.1.52]
- nedA_2 (NCTC11429_02646): Sialidase precursor [K01186; EC 3.2.1.18]
- nedA_4 (NCTC11429_04303): Sialidase precursor [K01186; EC 3.2.1.18]
- NCTC11429_03947: Exopolysaccharide biosynthesis protein related to N-acetylglucosamine-1-phosphodiester alpha-N-acetylglucosaminidase [K14379; EC 3.1.3.2]
- NCTC11429_03081: N(4)-(Beta-N-acetylglucosaminyl)-L-asparaginase precursor [K01444; EC 3.5.1.26]
